Organism: Glycine max
Source: MapMan bin assignment (MapMan store resource 533)

Trimethylguanosine-capped import adaptor (2):
- LOC100786485 (snurportin-1)
- LOC100801927 (snurportin-1)

SnRNA adaptor (3):
- LOC100775515 (uncharacterized LOC100775515)
- LOC100805103 (uncharacterized LOC100805103)
- LOC100793038 (uncharacterized LOC100793038)

MapMan bin: RNA processing > RNA export > receptor-mediated nuclear transport > cargo adapter protein activities
Identifier: 16.3.1.2
Parent bin: RNA processing > RNA export > receptor-mediated nuclear transport
Child terms with annotated genes: RNA processing > RNA export > receptor-mediated nuclear transport > cargo adapter protein activities > trimethylguanosine-capped RNA import adaptor (Snurportin) (2); RNA processing > RNA export > receptor-mediated nuclear transport > cargo adapter protein activities > snRNA export adaptor (PHAX) (3)
